Butanoate metabolism in Pseudogracilibacillus auburnensis

Class: Lipid metabolism. Proteins placed by automatic annotation (unreviewed entries).

Other members. Genes: DFR56_10543 (A0A2V3W2I5)
